A KEGG organism pathway
Organism: Croceimicrobium hydrocarbonivorans (Prokaryotes > Bacteria > Bacteroidota > Croceimicrobium)
Projected from a reference pathway through KEGG orthologs, so not all of it need apply to this organism.

Reaction sequence 1:
1. 5-Phospho-alpha-D-ribose 1-diphosphate + L-Glutamine => 5-Phosphoribosylamine. 5-Phosphoribosylamine + Diphosphate + L-Glutamate <=> L-Glutamine + 5-Phospho-alpha-D-ribose 1-diphosphate + H2O (R01072, EC 2.4.2.14). Catalysed by amidophosphoribosyltransferase: H4K34_07500.
2. 5-Phosphoribosylamine => 5'-Phosphoribosylglycinamide. ATP + 5-Phosphoribosylamine + Glycine <=> ADP + Orthophosphate + 5'-Phosphoribosylglycinamide (R04144, EC 6.3.4.13). Catalysed by phosphoribosylamine---glycine ligase: purD (H4K34_07660).
3. 5'-Phosphoribosylglycinamide => 5'-Phosphoribosyl-N-formylglycinamide. 10-Formyltetrahydrofolate + 5'-Phosphoribosylglycinamide <=> Tetrahydrofolate + 5'-Phosphoribosyl-N-formylglycinamide (R04325, EC 2.1.2.2). Catalysed by phosphoribosylglycinamide formyltransferase 1: H4K34_08455.
4. 5'-Phosphoribosyl-N-formylglycinamide => 2-(Formamido)-N1-(5'-phosphoribosyl)acetamidine. ATP + 5'-Phosphoribosyl-N-formylglycinamide + L-Glutamine + H2O <=> ADP + Orthophosphate + 2-(Formamido)-N1-(5'-phosphoribosyl)acetamidine + L-Glutamate (R04463, EC 6.3.5.3). Catalysed by phosphoribosylformylglycinamidine synthase subunit PurS: purS (H4K34_12270); phosphoribosylformylglycinamidine synthase subunit PurQ / glutaminase: purQ (H4K34_09500); phosphoribosylformylglycinamidine synthase subunit PurL: purL (H4K34_13960).
5. 2-(Formamido)-N1-(5'-phosphoribosyl)acetamidine => Aminoimidazole ribotide. ATP + 2-(Formamido)-N1-(5'-phosphoribosyl)acetamidine <=> ADP + Orthophosphate + Aminoimidazole ribotide (R04208, EC 6.3.3.1). Catalysed by phosphoribosylformylglycinamidine cyclo-ligase: H4K34_02820.
6. Aminoimidazole ribotide => 5-Carboxyamino-1-(5-phospho-D-ribosyl)imidazole. ATP + Aminoimidazole ribotide + HCO3- <=> ADP + Orthophosphate + 5-Carboxyamino-1-(5-phospho-D-ribosyl)imidazole (R07404, EC 6.3.4.18). Catalysed by 5-(carboxyamino)imidazole ribonucleotide synthase: purK (H4K34_05530).
7. 5-Carboxyamino-1-(5-phospho-D-ribosyl)imidazole <=> 1-(5-Phospho-D-ribosyl)-5-amino-4-imidazolecarboxylate (R07405, EC 5.4.99.18). Catalysed by 5-(carboxyamino)imidazole ribonucleotide mutase: purE (H4K34_05535).
8. 1-(5-Phospho-D-ribosyl)-5-amino-4-imidazolecarboxylate <=> 1-(5'-Phosphoribosyl)-5-amino-4-(N-succinocarboxamide)-imidazole. ATP + 1-(5-Phospho-D-ribosyl)-5-amino-4-imidazolecarboxylate + L-Aspartate <=> ADP + Orthophosphate + 1-(5'-Phosphoribosyl)-5-amino-4-(N-succinocarboxamide)-imidazole (R04591, EC 6.3.2.6). Catalysed by phosphoribosylaminoimidazole-succinocarboxamide synthase: H4K34_03715.
9. 1-(5'-Phosphoribosyl)-5-amino-4-(N-succinocarboxamide)-imidazole <=> 1-(5'-Phosphoribosyl)-5-amino-4-imidazolecarboxamide. 1-(5'-Phosphoribosyl)-5-amino-4-(N-succinocarboxamide)-imidazole <=> Fumarate + 1-(5'-Phosphoribosyl)-5-amino-4-imidazolecarboxamide (R04559, EC 4.3.2.2). Catalysed by adenylosuccinate lyase: purB (H4K34_14030).
10. 1-(5'-Phosphoribosyl)-5-amino-4-imidazolecarboxamide => 1-(5'-Phosphoribosyl)-5-formamido-4-imidazolecarboxamide. 10-Formyltetrahydrofolate + 1-(5'-Phosphoribosyl)-5-amino-4-imidazolecarboxamide <=> Tetrahydrofolate + 1-(5'-Phosphoribosyl)-5-formamido-4-imidazolecarboxamide (R04560, EC 2.1.2.3). Catalysed by phosphoribosylaminoimidazolecarboxamide formyltransferase / IMP cyclohydrolase: purH (H4K34_00910).
11. 1-(5'-Phosphoribosyl)-5-formamido-4-imidazolecarboxamide <=> IMP. IMP + H2O <=> 1-(5'-Phosphoribosyl)-5-formamido-4-imidazolecarboxamide (R01127, EC 3.5.4.10). Catalysed by phosphoribosylaminoimidazolecarboxamide formyltransferase / IMP cyclohydrolase: purH.

Reaction sequence 2:
1. IMP => Xanthosine 5'-phosphate. IMP + NAD+ + H2O <=> Xanthosine 5'-phosphate + NADH + H+ (R01130, EC 1.1.1.205). Catalysed by IMP dehydrogenase: guaB (H4K34_16830).
2. Xanthosine 5'-phosphate => GMP. ATP + Xanthosine 5'-phosphate + Ammonia <=> AMP + Diphosphate + GMP (R01230, EC 6.3.5.2). Catalysed by GMP synthase (glutamine-hydrolysing): guaA (H4K34_15195). Alternatively: ATP + Xanthosine 5'-phosphate + L-Glutamine + H2O <=> AMP + Diphosphate + GMP + L-Glutamate (R01231, EC 6.3.5.2). Catalysed by GMP synthase (glutamine-hydrolysing): guaA.
3. GMP <=> GDP. ATP + GMP <=> ADP + GDP (R00332, EC 2.7.4.8). Catalysed by guanylate kinase: gmk (H4K34_07535).
4. GDP <=> GTP. ATP + GDP <=> ADP + GTP (R00330, EC 2.7.4.6). Catalysed by nucleoside-diphosphate kinase: H4K34_14210.

Reaction sequence 3:
1. IMP => N6-(1,2-Dicarboxyethyl)-AMP. GTP + IMP + L-Aspartate <=> GDP + Orthophosphate + N6-(1,2-Dicarboxyethyl)-AMP (R01135, EC 6.3.4.4). Catalysed by adenylosuccinate synthase: H4K34_15380.
2. N6-(1,2-Dicarboxyethyl)-AMP => AMP. N6-(1,2-Dicarboxyethyl)-AMP <=> Fumarate + AMP (R01083, EC 4.3.2.2). Catalysed by adenylosuccinate lyase: purB.
3. AMP <=> ADP. ATP + AMP <=> 2 ADP (R00127, EC 2.7.4.3). Catalysed by adenylate kinase: H4K34_01040.
4. ADP <=> ATP. ATP + NDP <=> ADP + Nucleoside triphosphate (R00331, EC 2.7.4.6). Catalysed by nucleoside-diphosphate kinase: H4K34_14210.

Reaction sequence 4:
1. ADP => dADP. dADP + Thioredoxin disulfide + H2O <=> Thioredoxin + ADP (R02017, EC 1.17.4.1). Catalysed by ribonucleoside-diphosphate reductase alpha chain: H4K34_05225, H4K34_10370; ribonucleoside-diphosphate reductase beta chain: H4K34_10365.
2. dADP <=> dATP. ATP + dADP <=> ADP + dATP (R01137, EC 2.7.4.6). Catalysed by nucleoside-diphosphate kinase: H4K34_14210.
3. New starting compound: GDP => dGDP. dGDP + Thioredoxin disulfide + H2O <=> GDP + Thioredoxin (R02019, EC 1.17.4.1). Catalysed by ribonucleoside-diphosphate reductase alpha chain: H4K34_05225, H4K34_10370; ribonucleoside-diphosphate reductase beta chain: H4K34_10365.
4. dGDP <=> dGTP. ATP + dGDP <=> ADP + dGTP (R01857, EC 2.7.4.6). Catalysed by nucleoside-diphosphate kinase: H4K34_14210.
5. New starting compound: CDP => dCDP. dCDP + Thioredoxin disulfide + H2O <=> Thioredoxin + CDP (R02024, EC 1.17.4.1). Catalysed by ribonucleoside-diphosphate reductase alpha chain: H4K34_05225, H4K34_10370; ribonucleoside-diphosphate reductase beta chain: H4K34_10365.
6. dCDP => dCTP. ATP + dCDP <=> ADP + dCTP (R02326, EC 2.7.4.6). Catalysed by nucleoside-diphosphate kinase: H4K34_14210.
7. New starting compound: UDP => dUDP. dUDP + Thioredoxin disulfide + H2O <=> Thioredoxin + UDP (R02018, EC 1.17.4.1). Catalysed by ribonucleoside-diphosphate reductase alpha chain: H4K34_05225, H4K34_10370; ribonucleoside-diphosphate reductase beta chain: H4K34_10365.
8. dUDP => dUTP. ATP + dUDP <=> ADP + dUTP (R02331, EC 2.7.4.6). Catalysed by nucleoside-diphosphate kinase: H4K34_14210.

Further reactions:
IMP => Inosine. IMP + H2O <=> Inosine + Orthophosphate (R01126, EC 3.1.3.5). Catalysed by 5'/3'-nucleotidase: surE (H4K34_02965).
AMP => Adenosine. AMP + H2O <=> Adenosine + Orthophosphate (R00183, EC 3.1.3.5). Catalysed by 5'/3'-nucleotidase: surE.
GMP => Guanosine. GMP + H2O <=> Guanosine + Orthophosphate (R01227, EC 3.1.3.5). Catalysed by 5'/3'-nucleotidase: surE.
D-Ribose 5-phosphate => 5-Phospho-alpha-D-ribose 1-diphosphate. ATP + D-Ribose 5-phosphate <=> AMP + 5-Phospho-alpha-D-ribose 1-diphosphate (R01049, EC 2.7.6.1). Catalysed by ribose-phosphate pyrophosphokinase: H4K34_07490, H4K34_17610.
AMP => Adenine. AMP + H2O <=> Adenine + D-Ribose 5-phosphate (R00182, EC 3.2.2.4). Catalysed by AMP nucleosidase: H4K34_06685.
Deoxyadenosine => dAMP. ATP + Deoxyadenosine <=> ADP + dAMP (R02089, EC 2.7.1.76). Catalysed by deoxyadenosine/deoxycytidine kinase: H4K34_11865.
dAMP <=> dADP. ATP + dAMP <=> ADP + dADP (R01547, EC 2.7.4.3). Catalysed by adenylate kinase: H4K34_01040.
dAMP <=> Deoxyadenosine. dAMP + H2O <=> Deoxyadenosine + Orthophosphate (R02088, EC 3.1.3.5). Catalysed by 5'/3'-nucleotidase: surE.
Xanthosine 5'-phosphate => Xanthosine. Xanthosine 5'-phosphate + H2O <=> Xanthosine + Orthophosphate (R02719, EC 3.1.3.5). Catalysed by 5'/3'-nucleotidase: surE.
ATP => 3',5'-Cyclic AMP. ATP <=> 3',5'-Cyclic AMP + Diphosphate (R00089, EC 4.6.1.1). Catalysed by adenylate cyclase: H4K34_16495.
dGTP => dGMP. dGTP + H2O <=> dGMP + Diphosphate (R01855, EC 3.6.1.-). Catalysed by XTP/dITP diphosphohydrolase: rdgB (H4K34_13655).
dGMP <=> Deoxyguanosine. dGMP + H2O <=> Deoxyguanosine + Orthophosphate (R01968, EC 3.1.3.5). Catalysed by 5'/3'-nucleotidase: surE.
dGMP <=> dGDP. ATP + dGMP <=> ADP + dGDP (R02090, EC 2.7.4.8). Catalysed by guanylate kinase: gmk.
N6-Succino-2-amino-2'-deoxyadenylate => dZMP. N6-Succino-2-amino-2'-deoxyadenylate <=> dZMP + Fumarate (R12851, EC 4.3.2.2). Catalysed by adenylosuccinate lyase: purB.
dZMP => dZDP. dZMP + ATP <=> dZDP + ADP (R12852, EC 2.7.4.8). Catalysed by guanylate kinase: gmk.
dZDP => dZTP. dZDP + ATP <=> dZTP + ADP (R12853, EC 2.7.4.6). Catalysed by nucleoside-diphosphate kinase: H4K34_14210.
dGTP => Deoxyguanosine. dGTP + H2O <=> Deoxyguanosine + Triphosphate (R01856, EC 3.1.5.1). Catalysed by dGTPase: dgt (H4K34_09385).
GTP => Guanosine 3'-diphosphate 5'-triphosphate. ATP + GTP <=> AMP + Guanosine 3'-diphosphate 5'-triphosphate (R00429, EC 2.7.6.5). Catalysed by GTP diphosphokinase / guanosine-3',5'-bis(diphosphate) 3'-diphosphatase: H4K34_15390.
Guanosine 3'-diphosphate 5'-triphosphate <=> Guanosine 3',5'-bis(diphosphate). Guanosine 3'-diphosphate 5'-triphosphate + H2O <=> Guanosine 3',5'-bis(diphosphate) + Orthophosphate (R03409, EC 3.6.1.11, 3.6.1.40). Catalysed by exopolyphosphatase / guanosine-5'-triphosphate,3'-diphosphate pyrophosphatase: H4K34_02095, H4K34_13145.
Guanosine 3',5'-bis(diphosphate) <=> GDP. Guanosine 3',5'-bis(diphosphate) + H2O <=> GDP + Diphosphate (R00336, EC 3.1.7.2). Catalysed by GTP diphosphokinase / guanosine-3',5'-bis(diphosphate) 3'-diphosphatase: H4K34_15390.
GTP => 3',5'-Cyclic GMP. GTP <=> 3',5'-Cyclic GMP + Diphosphate (R00434, EC 4.6.1.1). Catalysed by adenylate cyclase: H4K34_16495.
IDP <=> ITP. ATP + IDP <=> ADP + ITP (R00722, EC 2.7.4.6). Catalysed by nucleoside-diphosphate kinase: H4K34_14210.
ITP => IMP. ITP + H2O <=> IMP + Diphosphate (R00720, EC 3.6.1.66). Catalysed by XTP/dITP diphosphohydrolase: rdgB.
ADP-ribose => D-Ribose 5-phosphate. ADP-ribose + H2O <=> AMP + D-Ribose 5-phosphate (R01054, EC 3.6.1.13, 3.6.1.-). Catalysed by ADP-ribose diphosphatase: H4K34_08300.
alpha-D-Ribose 1-phosphate <=> D-Ribose 5-phosphate (R01057, EC 5.4.2.2). Catalysed by phosphoglucomutase: H4K34_17295.
XTP => Xanthosine 5'-phosphate. XTP + H2O <=> Xanthosine 5'-phosphate + Diphosphate (R02720, EC 3.6.1.66). Catalysed by XTP/dITP diphosphohydrolase: rdgB.
dIDP <=> dITP. ATP + dIDP <=> ADP + dITP (R03530, EC 2.7.4.6). Catalysed by nucleoside-diphosphate kinase: H4K34_14210.
dITP => 2'-Deoxyinosine 5'-phosphate. dITP + H2O <=> 2'-Deoxyinosine 5'-phosphate + Diphosphate (R03531, EC 3.6.1.66). Catalysed by XTP/dITP diphosphohydrolase: rdgB.
3'-AMP => Adenosine. 3'-AMP + H2O <=> Adenosine + Orthophosphate (R01562, EC 3.1.3.6). Catalysed by 5'/3'-nucleotidase: surE.
Guanosine 3'-phosphate => Guanosine. Guanosine 3'-phosphate + H2O <=> Guanosine + Orthophosphate (R02148, EC 3.1.3.6). Catalysed by 5'/3'-nucleotidase: surE.
Sulfate => Adenylyl sulfate. ATP + Sulfate <=> Diphosphate + Adenylyl sulfate (R00529, EC 2.7.7.4). Catalysed by sulfate adenylyltransferase subunit 1: cysN (H4K34_02525); sulfate adenylyltransferase subunit 2: cysD (H4K34_02530).
Adenylyl sulfate => 3'-Phosphoadenylyl sulfate. ATP + Adenylyl sulfate <=> ADP + 3'-Phosphoadenylyl sulfate (R00509, EC 2.7.1.25). Catalysed by adenylylsulfate kinase: cysC (H4K34_02520).

Name of this pathway: Purine metabolism - Croceimicrobium hydrocarbonivorans
KEGG pathway chyd00230
Class: Metabolism > Nucleotide metabolism

Modules complete in this genome:
De novo purine biosynthesis, PRPP + glutamine => IMP (M00048)
Adenine ribonucleotide biosynthesis, IMP => ADP,ATP (M00049)
Guanine ribonucleotide biosynthesis, IMP => GDP,GTP (M00050)
Deoxyribonucleotide biosynthesis, ADP/GDP/CDP/UDP => dATP/dGTP/dCTP/dUTP (M00053)
PRPP biosynthesis, ribose-5P => PRPP (M00005)
